D-alanine biosynthesis in Pseudomonas thivervalensis

Class: Amino-acid biosynthesis. Proteins placed by automatic annotation (unreviewed entries).

Sub-pathway: D-alanine from L-alanine
Step 1 of 1: alanine racemase (EC 5.1.1.1). Genes: alr (CEQ51_27605, A0A2Z4ZK82)
  L-alanine = D-alanine [RHEA:20249]
